# Riboflavin metabolism - Corynebacterium striatum
KEGG pathway cstr00740
Organism: Corynebacterium striatum (Prokaryotes > Bacteria > Actinomycetota > Corynebacterium)
The steps and any description are KEGG's general ones. This genome's genes are matched to them by orthology.
Class: Metabolism > Metabolism of cofactors and vitamins

## Riboflavin biosynthesis, plants and bacteria, GTP => riboflavin/FMN/FAD (module M00125, partly present)
Step 1: GTP => 2,5-Diamino-6-(5-phospho-D-ribosylamino)pyrimidin-4(3H)-one. GTP + 4 H2O <=> Formate + 2,5-Diamino-6-(5-phospho-D-ribosylamino)pyrimidin-4(3H)-one + 2 Orthophosphate (R00425, EC 3.5.4.25). Catalysed by 3,4-dihydroxy 2-butanone 4-phosphate synthase / GTP cyclohydrolase II: CBE89_07545.
Step 2: 2,5-Diamino-6-(5-phospho-D-ribosylamino)pyrimidin-4(3H)-one => 5-Amino-6-(5'-phosphoribosylamino)uracil. 2,5-Diamino-6-(5-phospho-D-ribosylamino)pyrimidin-4(3H)-one + H2O <=> 5-Amino-6-(5'-phosphoribosylamino)uracil + Ammonia (R03459, EC 3.5.4.26). Catalysed by diaminohydroxyphosphoribosylaminopyrimidine deaminase / 5-amino-6-(5-phosphoribosylamino)uracil reductase: CBE89_07555.
Step 3: 5-Amino-6-(5'-phosphoribosylamino)uracil => 5-Amino-6-(5'-phospho-D-ribitylamino)uracil. 5-Amino-6-(5'-phospho-D-ribitylamino)uracil + NADP+ <=> 5-Amino-6-(5'-phosphoribosylamino)uracil + NADPH + H+ (R03458, EC 1.1.1.193). Catalysed by diaminohydroxyphosphoribosylaminopyrimidine deaminase / 5-amino-6-(5-phosphoribosylamino)uracil reductase: CBE89_07555.
Step 4: 5-Amino-6-(5'-phospho-D-ribitylamino)uracil => 5-Amino-6-(1-D-ribitylamino)uracil. Reaction R07280. No gene is listed for this step.
Step 5: New starting compound: D-Ribulose 5-phosphate => L-3,4-Dihydroxybutan-2-one 4-phosphate. D-Ribulose 5-phosphate <=> L-3,4-Dihydroxybutan-2-one 4-phosphate + Formate (R07281, EC 4.1.99.12). Catalysed by 3,4-dihydroxy 2-butanone 4-phosphate synthase / GTP cyclohydrolase II: CBE89_07545.
Step 6: 5-Amino-6-(1-D-ribitylamino)uracil + L-3,4-Dihydroxybutan-2-one 4-phosphate => 6,7-Dimethyl-8-(D-ribityl)lumazine. 5-Amino-6-(1-D-ribitylamino)uracil + L-3,4-Dihydroxybutan-2-one 4-phosphate <=> 6,7-Dimethyl-8-(D-ribityl)lumazine + 2 H2O + Orthophosphate (R04457, EC 2.5.1.78). Catalysed by 6,7-dimethyl-8-ribityllumazine synthase: CBE89_07540.
Step 7: 6,7-Dimethyl-8-(D-ribityl)lumazine => Riboflavin. 2 6,7-Dimethyl-8-(D-ribityl)lumazine <=> Riboflavin + 5-Amino-6-(1-D-ribitylamino)uracil (R00066, EC 2.5.1.9). Catalysed by riboflavin synthase: CBE89_07550.
Step 8: Riboflavin => FMN. ATP + Riboflavin <=> ADP + FMN (R00549, EC 2.7.1.26). Catalysed by riboflavin kinase / FMN adenylyltransferase: CBE89_05805.
Step 9: FMN => FAD. ATP + FMN <=> Diphosphate + FAD (R00161, EC 2.7.7.2). Catalysed by riboflavin kinase / FMN adenylyltransferase: CBE89_05805.

## Further reactions
  FMN => Reduced FMN. Reduced FMN + NADP+ <=> FMN + NADPH + H+ (R05706, EC 1.5.1.38). Catalysed by FMN reductase: CBE89_06580.
